Pathway: Bacterial secretion system - Nocardioides marmotae
KEGG pathway nmar03070
Organism: Nocardioides marmotae (Prokaryotes > Bacteria > Actinomycetota > Nocardioides)
Projected from a reference pathway through KEGG orthologs, so not all of it need apply to this organism.
Only part of this genome's gene assignments is listed here.
Class: Environmental Information Processing > Membrane transport

Gram-negative bacteria secrete a wide range of proteins whose functions include biogenesis of organelles, such as pilli and flagella, nutrient acquisition, virulence, and efflux of drugs and other toxins. Six distinct secretion systems have been shown to mediate protein export through the inner and outer membranes of Gram-negative bacteria. These pathways are highly conserved throughout the Gram-negative bacterial species. In Gram-positive bacteria, secreted proteins are commonly translocated across the single membrane by the Sec pathway or the two-arginine (Tat) pathway.

Genes:
- secA (HPC71_16085): preprotein translocase subunit SecA [K03070; EC 7.4.2.8]
- secD (HPC71_12310): preprotein translocase subunit SecD [K03072]
- secE (HPC71_02845): preprotein translocase subunit SecE [K03073]
- secF (HPC71_12305): preprotein translocase subunit SecF [K03074]
- secG (HPC71_09830): preprotein translocase subunit SecG [K03075]
- secY (HPC71_17435): preprotein translocase subunit SecY [K03076]
- ffh (HPC71_07085): signal recognition particle subunit SRP54 [K03106; EC 3.6.5.4]
- ftsY (HPC71_07050): fused signal recognition particle receptor [K03110]
- tatA (HPC71_10680): sec-independent protein translocase protein TatA [K03116]
- tatC (HPC71_10685): sec-independent protein translocase protein TatC [K03118]
- yajC (HPC71_12315): preprotein translocase subunit YajC [K03210]
- yidC (HPC71_20825): YidC/Oxa1 family membrane protein insertase [K03217]
